Lipopolysaccharide biosynthesis in Helicobacter valdiviensis

Class: Bacterial outer membrane biogenesis. Proteins placed by automatic annotation (unreviewed entries).

Member: 3-deoxy-8-phosphooctulonate synthase (EC 2.5.1.55). Genes: kdsA (B6S12_04880, A0A2W6NLF0)
  D-arabinose 5-phosphate + phosphoenolpyruvate + H2O = 3-deoxy-alpha-D-manno-2-octulosonate-8-phosphate + phosphate [RHEA:14053]
